Organism: Ricinus communis
Source: PlantRegMap (part 2 of 2)
Method: promoter scan with the factor's binding motif, no further support

Genes with the motif in their promoter, continued:
29706.t000022, 40871.t000001, 29050.t000003, 35197.t000001, 30170.t000448, 35395.t000001, 56923.t000001, 55879.t000001, 29822.t000099, 28967.t000001, 50952.t000001, 33681.t000002, 31487.t000001, 51433.t000003, 51908.t000001, 28155.t000002, 34388.t000001, 33846.t000001, 30032.t000018, 29838.t000094, 46263.t000001, 28809.t000003, 45308.t000001, 27497.t000001, 42929.t000001,
35522.t000001, 31561.t000001, 28901.t000005, 29929.t000231, 33960.t000001, 29915.t000014, 34462.t000003, 29062.t000001, 34416.t000003, 49412.t000001, 30761.t000001, 27990.t000002, 30217.t000010, 29703.t000053, 44546.t000002, 33309.t000003, 49101.t000001, 38092.t000001, 29801.t000007, 29916.t000010, 44672.t000001, 31641.t000001, 30138.t000165, 46607.t000001, 29765.t000037,
28657.t000004, 56178.t000001, 40735.t000001, 30174.t000168, 50675.t000002, 51468.t000001, 29889.t000100, 28946.t000002, 30131.t000224, 31848.t000002, 28466.t000004, 40142.t000003, 56611.t000002, 31273.t000002, 34270.t000001, 33698.t000001, 32294.t000001, 53815.t000001, 30204.t000054, 31556.t000001, 31273.t000001, 33054.t000001, 47100.t000001, 50826.t000002, 29842.t000052,
28422.t000001, 29705.t000003, 33699.t000002, 35751.t000001, 31063.t000001, 30131.t000359, 29761.t000025, 27567.t000003, 51064.t000001, 53916.t000001, 44918.t000001, 27472.t000017, 32445.t000001, 29100.t000001, 42064.t000001, 39417.t000001, 37784.t000001, 30633.t000002, 29637.t000044, 30076.t000187, 32759.t000001, 28231.t000002, 27518.t000003, 30055.t000086, 36215.t000001,
35700.t000002, 52584.t000001, 32152.t000001, 45505.t000001, 58996.t000001, 27924.t000003, 42993.t000001, 52471.t000001, 35794.t000001, 27561.t000011, 32102.t000001, 30634.t000003, 29981.t000009, 29932.t000005, 28996.t000002, 31632.t000002, 30138.t000238, 54390.t000001, 31782.t000002, 56958.t000002, 30169.t000066, 29977.t000004, 34145.t000001, 34151.t000002, 51448.t000002,
29801.t000166, 44776.t000001, 29950.t000013, 30892.t000001, 46106.t000001, 31608.t000002, 34446.t000001, 31587.t000001, 29808.t000011, 29583.t000006, 28944.t000005, 44738.t000001, 28944.t000004, 43265.t000001, 29682.t000025, 30365.t000001, 35658.t000002, 27394.t000007, 57681.t000001, 31468.t000001, 27431.t000001, 29883.t000098, 41255.t000001, 29634.t000095, 29842.t000039,
32870.t000002, 35411.t000001, 36116.t000001, 30170.t000226, 29688.t000013, 27749.t000004, 37478.t000001, 32147.t000001, 29598.t000027, 60098.t000002, 27880.t000005, 56894.t000001, 52108.t000001, 55371.t000001, 29801.t000148, 31725.t000001, 34931.t000001, 33549.t000002, 28334.t000003, 31349.t000001, 43780.t000002, 31795.t000002, 46083.t000001, 48030.t000001, 30217.t000011,
27436.t000006, 31083.t000002, 30552.t000002, 28678.t000002, 35031.t000001, 29635.t000020, 27434.t000002, 29087.t000002, 30931.t000001, 29660.t000004, 32463.t000002, 30199.t000012, 34734.t000003, 32463.t000004, 31127.t000001, 31210.t000002, 35203.t000001, 36053.t000001, 27698.t000003, 31507.t000001, 29862.t000011, 53986.t000001, 33446.t000001, 45655.t000002, 30659.t000001,
30003.t000023, 32289.t000002, 32749.t000002, 30463.t000001, 33323.t000002, 44876.t000001, 29804.t000037, 30131.t000287, 33907.t000002, 52703.t000002, 52734.t000001, 28768.t000002, 30131.t000038, 29929.t000271, 53363.t000001, 43183.t000002, 32650.t000002, 60451.t000001, 30143.t000026, 34826.t000002, 27654.t000001, 31381.t000001, 33463.t000002, 30912.t000001, 30071.t000013,
30074.t000037, 54962.t000001, 29647.t000099, 35792.t000001, 59180.t000001, 32336.t000001, 30658.t000001, 30675.t000001, 28489.t000003, 32465.t000002, 39482.t000006, 33454.t000002, 30128.t000168, 29719.t000017, 29235.t000007, 29854.t000035, 29647.t000083, 34613.t000002, 32937.t000001, 29929.t000103, 56923.t000002, 30967.t000001, 30174.t000169, 49728.t000001, 39803.t000002,
29729.t000005, 35398.t000003, 30170.t000673, 37861.t000001, 29794.t000091, 29751.t000124, 27835.t000002, 28224.t000001, 52043.t000001, 29804.t000014, 33231.t000002, 54080.t000001, 29669.t000047, 27571.t000004, 28312.t000003, 30360.t000001, 32353.t000003, 48123.t000001, 35196.t000002, 48478.t000001, 29804.t000064, 33943.t000001, 31343.t000001, 54965.t000001, 44295.t000001,
29929.t000094, 32263.t000001, 27446.t000028, 29411.t000003, 29908.t000197, 59859.t000001, 29619.t000005, 30128.t000214, 29623.t000003, 27444.t000004, 30683.t000002, 31139.t000001, 30162.t000049, 29851.t000152, 29983.t000055, 36395.t000002, 28152.t000027, 30209.t000006, 29749.t000003, 27739.t000001, 29726.t000093, 40185.t000001, 30901.t000001, 33261.t000001, 36028.t000002,
29957.t000032, 30147.t000318, 28993.t000001, 33521.t000002, 54332.t000001, 35486.t000002, 34852.t000001, 28231.t000003, 37576.t000001, 30014.t000013, 35654.t000001, 35539.t000002, 29411.t000002, 50352.t000002, 30128.t000181, 34930.t000002, 27481.t000002, 27391.t000008, 34416.t000002, 34387.t000003, 30111.t000035, 35966.t000001, 33029.t000001, 49961.t000002, 30190.t000024,
34416.t000001, 36109.t000001, 56423.t000001, 30170.t000543, 28941.t000001, 29968.t000008, 49237.t000001, 29385.t000002, 27640.t000001, 32604.t000001, 30206.t000008, 35358.t000001, 29974.t000015, 31866.t000001, 41782.t000002, 56354.t000001, 29634.t000007, 33742.t000003, 33034.t000001, 28043.t000002, 32234.t000001, 29631.t000008, 29841.t000129, 29842.t000164, 28334.t000002,
28166.t000059, 28872.t000013, 30046.t000003, 54885.t000002, 32885.t000003, 30170.t000020, 39223.t000001, 32318.t000001, 30138.t000246, 51502.t000001, 28550.t000001, 29908.t000157, 30128.t000133, 27880.t000004, 29232.t000003, 59334.t000002, 58098.t000001, 60294.t000003, 29917.t000048, 29990.t000004, 29949.t000006, 36246.t000001, 29596.t000030, 55556.t000002, 33901.t000001,
31608.t000001, 57280.t000002, 29852.t000013, 32697.t000001, 35912.t000002, 29827.t000148, 31773.t000001, 30645.t000001, 56141.t000001, 27438.t000001, 29647.t000079, 32566.t000002, 30739.t000001, 30935.t000002, 30147.t000144, 27530.t000001, 30147.t000743, 55571.t000001, 31334.t000001, 27689.t000005, 30138.t000126, 30193.t000006, 51430.t000001, 29929.t000090, 29780.t000076,
30561.t000001, 48468.t000001, 31565.t000001, 30190.t000489, 31375.t000002, 58936.t000003, 28072.t000002, 36054.t000001, 40411.t000001, 30143.t000050, 30597.t000001, 28072.t000004, 30138.t000111, 40904.t000001, 29869.t000021, 30353.t000001, 44650.t000001, 31926.t000002, 30170.t000183, 29693.t000034, 27464.t000002, 27659.t000003, 30169.t000078, 31459.t000001, 30170.t000483,
35805.t000002, 35210.t000001, 29992.t000031, 30148.t000003, 38343.t000001, 34299.t000001, 29739.t000113, 35566.t000001, 41674.t000001, 28580.t000001, 34577.t000002, 29648.t000083, 40155.t000001, 54792.t000001, 29838.t000092, 30116.t000019, 28609.t000001, 57794.t000001, 29732.t000009, 42870.t000002, 28920.t000002, 30773.t000002, 30756.t000001, 29586.t000003, 33830.t000001,
29726.t000026, 29929.t000181, 32319.t000001, 40142.t000002, 29912.t000099, 29939.t000019, 31107.t000001, 34443.t000002, 30976.t000002, 29907.t000013, 56611.t000003, 28065.t000001, 27983.t000002, 50477.t000002, 30174.t000378, 51108.t000001, 34419.t000002, 30028.t000010, 28596.t000002, 30170.t000028, 36924.t000001, 33210.t000002, 30190.t000416, 34343.t000001, 30734.t000001,
33407.t000002, 52898.t000001, 28496.t000001, 29838.t000023, 34739.t000002, 30042.t000015, 35002.t000001, 34145.t000002, 32414.t000002, 40185.t000002, 27747.t000006, 30685.t000002, 48016.t000001, 32667.t000001, 34806.t000001, 35518.t000001, 55098.t000001, 29863.t000035, 29630.t000012, 30162.t000035, 27588.t000001, 30936.t000002, 30128.t000011, 30493.t000001, 31419.t000001,
27812.t000001, 29794.t000086, 35261.t000002, 55721.t000001, 44321.t000001, 28657.t000021, 27675.t000004, 38306.t000001, 33620.t000001, 30598.t000001, 31185.t000001, 39635.t000001, 47882.t000002, 28678.t000001, 53810.t000001, 29792.t000005, 29970.t000046, 42033.t000002, 28708.t000001, 53615.t000001, 32146.t000002, 44650.t000002, 29595.t000006, 28279.t000002, 57322.t000001,
59592.t000001, 45030.t000001, 28226.t000039, 33535.t000002, 54281.t000001, 29196.t000003, 32802.t000001, 34741.t000001, 30714.t000001, 32806.t000001, 33828.t000002, 44462.t000002, 35024.t000001, 58580.t000002, 30128.t000159, 28095.t000004, 30147.t000501, 45450.t000001, 34079.t000001, 27442.t000002, 36097.t000002, 30170.t000302, 28082.t000001, 29722.t000001, 30761.t000002,
32300.t000002, 29728.t000029, 28740.t000001, 30131.t000126, 30445.t000001, 34151.t000001, 30174.t000176, 48992.t000002, 37951.t000001, 34987.t000003, 31120.t000002, 35992.t000001, 30665.t000001, 30204.t000100, 52770.t000001, 30169.t000270, 34387.t000002, 35661.t000001, 27839.t000003, 34537.t000002, 33432.t000001, 32605.t000001, 29842.t000180, 33569.t000002, 29031.t000005,
52755.t000001, 28000.t000002, 27712.t000003, 35125.t000001, 38705.t000002, 31107.t000002, 30500.t000002, 33623.t000001, 45808.t000001, 48204.t000001, 40709.t000002, 30726.t000002, 30061.t000010, 27668.t000001, 33451.t000001, 41666.t000002, 30009.t000007, 27630.t000001, 51000.t000001, 35730.t000001, 29805.t000037, 34403.t000001, 59435.t000001, 29681.t000066, 29907.t000004,
29759.t000009, 30099.t000006, 30068.t000120, 30564.t000001, 27518.t000007, 31922.t000002, 31461.t000001, 42666.t000001, 30147.t000673, 29830.t000049, 30170.t000369, 27462.t000002, 35636.t000001, 36421.t000001, 27839.t000004, 30099.t000078, 50131.t000001, 30221.t000043, 29758.t000040, 29830.t000031, 60170.t000001, 28067.t000004, 30146.t000191, 33410.t000001, 33566.t000003,
37482.t000002, 29994.t000006, 40233.t000002, 28565.t000012, 29033.t000004, 33036.t000001, 47375.t000001, 33511.t000001, 32094.t000001, 33079.t000001, 48125.t000001, 35043.t000002, 31726.t000001, 30359.t000001, 29648.t000054, 33124.t000001, 32887.t000001, 29801.t000026, 52611.t000001, 35396.t000001, 34013.t000002, 30225.t000053, 29008.t000002, 32450.t000001, 32563.t000001,
58918.t000001, 32164.t000003, 31025.t000001, 30256.t000002, 29726.t000219, 31272.t000002, 37319.t000001, 31573.t000001, 59257.t000001, 58916.t000002, 34620.t000001, 30779.t000002, 52997.t000001, 27715.t000006, 51078.t000001, 28959.t000001, 42365.t000001, 30392.t000002, 30178.t000016, 34677.t000002, 30128.t000514, 28458.t000003, 56269.t000002, 29609.t000002, 29844.t000156,
32872.t000003, 28953.t000004, 31885.t000002, 30352.t000002, 27672.t000005, 29825.t000018, 29933.t000040, 41408.t000001, 33005.t000002, 27595.t000001, 27558.t000001, 48817.t000002, 32343.t000001, 29232.t000002, 34092.t000002, 28368.t000002, 49085.t000002, 53118.t000001, 30174.t000069, 34734.t000002, 58861.t000001, 33353.t000001, 30005.t000009, 28768.t000001, 44684.t000001,
28633.t000002, 29100.t000003, 54071.t000001, 29844.t000086, 30147.t000329, 28812.t000002, 30086.t000013, 29646.t000025, 27791.t000001, 34388.t000002, 32887.t000002, 30156.t000029, 30190.t000182, 59362.t000002, 30026.t000034, 27380.t000005, 31129.t000001, 36534.t000001, 33960.t000002, 29826.t000030, 29591.t000009, 37684.t000001, 27645.t000002, 27839.t000002, 29983.t000089,
29904.t000001, 29908.t000101, 27390.t000001, 29589.t000037, 33761.t000002, 41498.t000002, 32424.t000001, 30147.t000233, 31814.t000001, 31751.t000001, 30147.t000326, 29907.t000006, 31537.t000001, 32556.t000001, 53289.t000001, 39736.t000001, 31890.t000001, 31141.t000002, 29883.t000044, 32999.t000002, 30129.t000005, 28232.t000001, 32464.t000001, 32901.t000001, 40218.t000001,
31562.t000002, 32381.t000001, 27812.t000003, 35885.t000003, 44773.t000002, 29616.t000016, 29912.t000098, 29726.t000115, 33545.t000001, 30190.t000127, 33033.t000001, 33414.t000001, 29071.t000001, 54332.t000002, 30068.t000007, 29848.t000166, 40772.t000001, 29168.t000023, 33454.t000001, 30226.t000038, 31053.t000001, 33255.t000001, 32697.t000002, 44852.t000002, 30170.t000123,
29758.t000015, 37449.t000001, 29138.t000001, 52947.t000001, 27580.t000002, 28591.t000001, 31141.t000001, 53535.t000001, 29904.t000153, 28777.t000001, 34040.t000001, 27645.t000003, 29794.t000172, 34589.t000002, 29693.t000110, 32990.t000001, 29703.t000044, 32483.t000001, 27472.t000015, 46215.t000001, 58614.t000001, 51563.t000001, 30737.t000001, 34658.t000003, 29630.t000035,
36320.t000002, 35793.t000001, 29794.t000198, 30068.t000055, 27672.t000003, 35193.t000001, 32999.t000001, 29841.t000053, 30183.t000034, 34945.t000001, 39040.t000001, 29851.t000078, 30054.t000023, 47881.t000001, 34254.t000003, 37598.t000001, 52154.t000001, 54675.t000001, 29877.t000009, 30170.t000521, 46351.t000001, 29643.t000005, 27659.t000001, 28935.t000001, 31353.t000001,
29633.t000007, 56178.t000002, 58128.t000001, 37353.t000002, 31171.t000001, 30450.t000002, 29931.t000003, 49355.t000001, 39581.t000001, 36186.t000001, 33753.t000002, 29586.t000008, 27923.t000002, 32244.t000001, 43183.t000001, 28705.t000002, 29938.t000022, 30146.t000053, 30169.t000271, 55412.t000001, 41441.t000001, 30131.t000366, 33821.t000002, 30246.t000001, 43328.t000002,
31026.t000002, 29794.t000173, 28368.t000001, 35135.t000001, 30589.t000002, 58479.t000002, 30128.t000288, 39284.t000001, 30128.t000447, 29216.t000005, 30147.t000054, 27431.t000010, 29986.t000047, 34462.t000001, 31560.t000002, 29813.t000099, 29162.t000002, 28466.t000001, 34235.t000001, 58936.t000002, 37576.t000002, 56615.t000001, 34356.t000002, 28003.t000002, 33580.t000001,
28959.t000005, 34574.t000001, 29221.t000001, 29751.t000008, 29815.t000013, 29404.t000002, 30131.t000096, 33823.t000002, 30146.t000132, 29616.t000007, 44572.t000001, 27384.t000003, 37964.t000001, 28201.t000001, 30122.t000002, 30558.t000001, 31513.t000001, 44679.t000001, 32539.t000001, 56551.t000001, 34884.t000001, 29693.t000045, 34605.t000002, 35108.t000001, 28323.t000003,
28020.t000001, 33832.t000001, 35794.t000002, 50130.t000001, 42682.t000001, 56427.t000001, 52283.t000002, 31409.t000003, 31988.t000001, 41201.t000002, 27530.t000005, 50522.t000001, 27749.t000005, 29374.t000003, 33429.t000003, 29619.t000001, 56652.t000001, 34632.t000001, 57280.t000001, 60103.t000002, 29757.t000023, 34900.t000001, 32382.t000001, 30408.t000001, 31193.t000001,
56747.t000002, 36889.t000002, 54110.t000001, 34488.t000001, 30976.t000001, 29866.t000006, 29674.t000001, 35869.t000001, 50272.t000001, 30008.t000016, 27916.t000007, 28675.t000002, 29598.t000019, 29087.t000001, 35944.t000002, 49026.t000001, 30048.t000011, 30394.t000002, 30147.t000701, 33080.t000001, 28493.t000002, 31422.t000001, 34357.t000002, 34589.t000001, 30039.t000014,
55661.t000002, 28152.t000021, 33079.t000002, 50131.t000002, 40411.t000002, 28597.t000008, 29999.t000004, 53907.t000001, 34675.t000002, 29933.t000086, 36019.t000001, 35395.t000002, 30765.t000002, 29992.t000024, 30856.t000001, 30492.t000001, 30420.t000002, 42364.t000002, 43451.t000001, 30004.t000011, 36096.t000002, 58747.t000002, 30169.t000179, 30682.t000001, 30373.t000002,
28768.t000005, 30304.t000001, 30171.t000001, 30190.t000066, 59851.t000001, 32414.t000001, 48267.t000002, 41017.t000001, 28806.t000001, 33591.t000001, 34801.t000001, 30147.t000558, 41973.t000002, 54100.t000001, 29912.t000012, 29569.t000006, 32027.t000002, 32236.t000001, 36010.t000001, 30205.t000011, 28082.t000002, 34234.t000001, 30136.t000043, 30147.t000703, 30079.t000013,
35547.t000002, 30287.t000001, 29784.t000010, 28323.t000001, 40142.t000001, 35486.t000001, 30170.t000345, 46546.t000001, 58811.t000001, 29912.t000176, 29633.t000001, 29780.t000041, 28858.t000002, 29100.t000002, 31012.t000003, 29176.t000007, 27958.t000002, 27384.t000002, 31143.t000001, 59520.t000001, 29133.t000001, 30131.t000195, 40126.t000001, 30063.t000046, 37768.t000002,
29851.t000133, 39672.t000001, 34382.t000001, 29737.t000004, 30347.t000003, 30455.t000002, 53553.t000001, 34714.t000001, 34265.t000001, 53897.t000002, 29921.t000001, 29801.t000125, 32665.t000002, 29682.t000011, 33064.t000001, 29830.t000080, 34783.t000002, 33244.t000001, 50823.t000001, 29986.t000049, 30147.t000711, 35174.t000001, 44525.t000003, 29844.t000123, 31547.t000002,
30147.t000747, 34439.t000002, 51102.t000001, 32128.t000001, 30128.t000511, 31236.t000002, 32074.t000002, 29158.t000009, 32237.t000002, 27628.t000003, 29736.t000032, 28176.t000002, 31708.t000002, 42364.t000001, 29164.t000002, 30589.t000001, 38800.t000001, 33507.t000001, 29869.t000012, 29022.t000002, 28072.t000003, 35628.t000001, 50975.t000002, 33522.t000002, 29653.t000007,
34024.t000002, 44011.t000001, 29207.t000001, 31870.t000001, 32480.t000002, 58261.t000001, 31969.t000002, 27616.t000002, 30147.t000707, 35220.t000002, 27645.t000004, 30377.t000001, 30148.t000072, 34415.t000001, 27652.t000001, 28043.t000003, 30128.t000359, 28152.t000014, 29004.t000002, 40360.t000001, 34880.t000001, 31152.t000001, 30005.t000011, 44849.t000001, 30147.t000736,
30938.t000001, 51359.t000001, 53691.t000001, 29596.t000003, 33371.t000001, 29625.t000011, 29822.t000136, 33794.t000002, 30712.t000001, 30174.t000062, 31471.t000002, 29736.t000061, 41973.t000001, 34166.t000001, 27380.t000004, 27878.t000001, 52733.t000002, 30966.t000002, 45150.t000002, 51722.t000001, 30198.t000015, 30147.t000332, 55693.t000002, 35885.t000002, 33499.t000001,
30131.t000008, 28842.t000007, 48142.t000002, 48414.t000001, 52778.t000001, 27386.t000001, 46386.t000001, 31163.t000001, 29726.t000096, 30347.t000002, 29813.t000081, 29033.t000002, 30099.t000002, 29780.t000065, 48739.t000002, 30150.t000023, 27724.t000001, 29726.t000029, 40987.t000002, 47690.t000001, 48724.t000001, 28176.t000013, 35505.t000001, 30174.t000563, 44525.t000004,
52098.t000002, 60351.t000001, 30966.t000001, 27613.t000003, 27623.t000008, 29679.t000011, 28109.t000002, 55768.t000006, 29598.t000014, 30147.t000130, 47455.t000002, 30128.t000346, 33333.t000002, 34818.t000001, 35512.t000001, 44090.t000001, 29685.t000014, 28577.t000004, 29992.t000030, 39941.t000002, 31009.t000002, 54100.t000002, 33847.t000002, 29801.t000144, 30128.t000343,
56940.t000001, 54511.t000001, 29848.t000208, 27692.t000001, 42136.t000001, 57238.t000002, 33474.t000001, 29729.t000037, 35073.t000001, 33450.t000001, 27608.t000001, 30128.t000512, 31842.t000001, 29354.t000001, 55556.t000003, 42352.t000001, 29317.t000003, 51329.t000001, 30170.t000525, 29869.t000005, 33806.t000002, 31273.t000003, 29922.t000001, 27605.t000003, 32430.t000001,
37587.t000001, 33612.t000001, 32780.t000001, 31742.t000001, 29682.t000035, 27386.t000003, 34163.t000002, 32369.t000001, 51948.t000001, 41190.t000001, 27914.t000009, 29236.t000003, 32276.t000001, 30225.t000041, 30994.t000001, 54921.t000001, 55994.t000001, 29475.t000009, 30136.t000019, 45681.t000002, 29917.t000009, 33491.t000001, 32151.t000002, 28565.t000002, 46616.t000001,
34225.t000001, 29983.t000084, 57154.t000001, 48423.t000001, 29317.t000001, 27893.t000010, 32859.t000002, 33374.t000002, 27916.t000002, 34996.t000001, 33956.t000001, 32026.t000002, 46608.t000002, 33128.t000002, 29807.t000019, 32892.t000002, 47581.t000001, 46741.t000001, 27880.t000003, 34919.t000002, 37444.t000001, 30236.t000001, 35861.t000001, 30131.t000415, 29385.t000001,
31884.t000001, 34387.t000001, 28320.t000013, 39480.t000001, 29583.t000008, 35595.t000001, 28946.t000001, 30076.t000181, 39802.t000002, 30847.t000001, 28324.t000012, 30265.t000002, 29970.t000049, 39578.t000001, 34178.t000002, 30055.t000035, 45719.t000001, 27923.t000001, 29956.t000005, 29813.t000080, 31610.t000001, 28791.t000003, 30939.t000002, 49437.t000001, 51797.t000001,
30205.t000031, 27640.t000002, 33463.t000001, 32254.t000001, 43366.t000001, 29629.t000058, 29392.t000001, 31174.t000001, 56861.t000001, 28859.t000012, 31135.t000001, 30168.t000001, 34120.t000002, 50352.t000001, 34605.t000001, 28325.t000001, 31236.t000001, 27567.t000002, 33672.t000001, 56170.t000001, 30730.t000001, 32299.t000001, 27434.t000001, 49644.t000001, 30133.t000001,
29912.t000310, 27478.t000005, 29908.t000286, 32027.t000001, 30075.t000036, 33958.t000003, 30076.t000210, 29645.t000003, 30319.t000002, 57411.t000002, 27504.t000003, 30179.t000027, 35450.t000001, 50873.t000002, 29646.t000056, 47995.t000001, 36942.t000001, 30169.t000381, 51078.t000002, 42964.t000001, 30959.t000001, 52136.t000001, 44003.t000001, 27426.t000003, 40282.t000001,
35383.t000001, 33772.t000002, 34330.t000001, 36583.t000001, 32058.t000001, 58392.t000001, 29848.t000183, 33261.t000002, 29581.t000005, 29330.t000001, 53094.t000002, 33053.t000002, 35547.t000001, 27779.t000002, 32230.t000001, 30113.t000021, 34936.t000001, 33108.t000001, 39726.t000001, 31168.t000002, 29827.t000123, 41550.t000002, 44157.t000001, 28675.t000003, 51636.t000002,
30521.t000002, 31440.t000002, 30986.t000001, 29709.t000054, 40979.t000001, 56517.t000001, 29983.t000124, 41420.t000001, 30074.t000033, 50636.t000001, 30180.t000001, 31964.t000001, 28211.t000001, 31335.t000003, 30484.t000001, 29017.t000003, 34717.t000001, 34356.t000001, 29729.t000057, 30128.t000078, 44413.t000001, 30004.t000010, 32625.t000001, 29820.t000016, 31557.t000001,
31745.t000001, 31185.t000002, 29964.t000004, 37955.t000001, 30929.t000002, 28953.t000003, 31745.t000003, 29607.t000003, 33452.t000001, 30091.t000008, 31360.t000001, 35645.t000001, 30170.t000382, 35318.t000001, 33184.t000001, 39869.t000001, 34979.t000001, 27431.t000005, 29726.t000176, 34198.t000002, 33671.t000001, 33797.t000001, 35272.t000001, 30074.t000059, 32265.t000001,
27568.t000007, 35434.t000002, 54321.t000001, 29830.t000036, 39251.t000001, 30476.t000001, 41527.t000001, 30455.t000001, 27374.t000001, 29889.t000163, 34735.t000004, 35507.t000002, 32496.t000002, 30818.t000002, 29703.t000025, 29588.t000035, 52913.t000001, 29745.t000009, 29724.t000035, 29822.t000068, 35958.t000001, 30131.t000418, 31213.t000001, 27914.t000002, 31495.t000001,
41226.t000002, 44165.t000001, 29756.t000033, 32055.t000001, 55478.t000001, 50984.t000001, 57381.t000001, 47744.t000001, 30733.t000001, 27490.t000003, 29736.t000007, 28119.t000003, 31269.t000001, 30766.t000001, 29958.t000002, 30903.t000001, 29794.t000024, 32143.t000001, 27629.t000003, 55233.t000001, 30409.t000002, 35782.t000001, 54388.t000001, 28623.t000016, 28791.t000002,
32424.t000002, 33053.t000001, 28232.t000002, 43315.t000001, 29910.t000046, 29017.t000002, 58455.t000001, 28000.t000001, 30170.t000380, 31601.t000001, 30169.t000031, 31230.t000001, 55175.t000001, 31058.t000002, 47221.t000001, 32509.t000001, 52016.t000001, 44978.t000001, 31508.t000001, 30636.t000001, 34132.t000002, 40709.t000001, 30357.t000001, 28422.t000003, 31594.t000001,
34919.t000001, 36458.t000001, 28918.t000002, 33526.t000002, 44011.t000002, 33522.t000001, 30114.t000027, 33826.t000001, 32898.t000001, 36685.t000001, 32213.t000002, 44021.t000001, 30131.t000383, 42352.t000002, 41246.t000001, 27452.t000001, 31235.t000002, 42051.t000001, 28108.t000008, 30354.t000001, 30111.t000038, 28565.t000014, 35681.t000001, 50526.t000002, 53726.t000001,
43220.t000001, 30338.t000001, 28996.t000003, 30138.t000232, 29100.t000005, 31082.t000002, 48021.t000001, 32891.t000001, 27883.t000005, 27836.t000001, 27628.t000002, 37274.t000001, 30024.t000062, 56016.t000001, 30643.t000001, 36431.t000001, 30147.t000288, 30347.t000001, 32252.t000001, 31686.t000001, 35486.t000003, 35908.t000002, 59748.t000002, 29056.t000005, 59259.t000001,
35398.t000002, 30169.t000187, 30828.t000001, 30099.t000045, 35717.t000001, 51011.t000001, 31848.t000001, 31935.t000001, 30147.t000719, 32291.t000002, 50853.t000002, 29786.t000001, 29904.t000020, 33560.t000001, 32603.t000001, 29656.t000002, 29703.t000052, 52297.t000002, 30074.t000039, 29844.t000157, 30131.t000325, 29740.t000006, 30850.t000001, 34550.t000001, 31556.t000002,
28675.t000001, 37151.t000002, 39860.t000002, 29841.t000008, 29119.t000003, 29908.t000071, 51433.t000002, 34270.t000002, 28693.t000006, 50021.t000001, 27581.t000002, 30552.t000001, 28466.t000002, 43325.t000002, 50332.t000001, 33875.t000001, 29647.t000072, 36270.t000002, 32526.t000002, 43345.t000001, 29644.t000015, 27574.t000013, 47040.t000002, 46574.t000002, 29263.t000005,
28961.t000001, 34235.t000003, 29900.t000019, 31440.t000001, 29138.t000002, 30174.t000375, 29207.t000003, 27798.t000011, 56647.t000002, 29018.t000001, 47831.t000001, 32649.t000002, 51840.t000001, 35987.t000001, 30131.t000068, 30093.t000003, 32761.t000001, 33100.t000001, 41348.t000001, 39821.t000001, 29785.t000027, 27659.t000004, 27431.t000008, 30616.t000001, 41777.t000002,
29031.t000004, 34920.t000002, 45102.t000001, 29104.t000001, 31343.t000002, 43495.t000001, 33220.t000002, 31102.t000003, 43638.t000001, 37083.t000001, 27530.t000002, 32354.t000001, 29908.t000322, 27464.t000003, 30936.t000003, 30267.t000001, 33264.t000001, 30068.t000112, 44342.t000001, 46834.t000001, 53704.t000002, 33458.t000002, 30130.t000008, 51499.t000001, 29625.t000005,
27923.t000004, 35209.t000001, 59176.t000002, 31089.t000002, 31743.t000002, 32244.t000003, 32826.t000001, 29738.t000043, 29096.t000001, 29706.t000078, 30055.t000051, 29814.t000018, 28565.t000019, 39803.t000001, 38030.t000002, 51811.t000001, 33544.t000002, 30748.t000001, 33031.t000002, 29385.t000003, 31745.t000002, 27983.t000001, 43471.t000001, 29411.t000001, 29910.t000048,
29994.t000027, 29611.t000013, 32866.t000001, 27653.t000002, 59248.t000001, 28901.t000003, 58857.t000001, 31730.t000002, 58113.t000001, 57574.t000003, 33296.t000002, 29839.t000013, 55459.t000002, 42033.t000001, 34442.t000002, 29885.t000006, 27823.t000003, 57886.t000001, 48195.t000001, 28659.t000006, 29848.t000088, 28829.t000002, 29644.t000013, 59458.t000001, 30146.t000055,
44878.t000001, 29986.t000033, 32713.t000001, 29002.t000006, 30108.t000007, 29900.t000069, 34832.t000002, 30193.t000015, 42337.t000001, 30147.t000389, 40724.t000002, 29358.t000001, 31317.t000001, 28435.t000001, 34359.t000001, 30076.t000199, 50514.t000001, 29598.t000003, 41347.t000001, 30174.t000209, 38001.t000001, 29822.t000076, 34970.t000001, 27712.t000001, 41832.t000001,
28166.t000051, 30312.t000001, 30236.t000002, 34657.t000001, 45703.t000001, 32823.t000001, 51012.t000001, 28201.t000002, 57982.t000001, 33204.t000001, 32910.t000001, 30563.t000001, 29908.t000195, 29912.t000040, 31864.t000002, 28941.t000002, 29584.t000014, 51430.t000002, 30205.t000025, 33748.t000002, 48215.t000002, 35235.t000002, 50272.t000002, 29939.t000018, 31118.t000001,
33412.t000002, 28920.t000003, 34122.t000001, 34473.t000001, 47237.t000002, 30506.t000001, 33451.t000003, 32978.t000001, 31711.t000001, 28740.t000002, 29703.t000018, 27692.t000002, 54499.t000001, 34650.t000001, 28883.t000026, 35681.t000002, 30169.t000416, 29701.t000016, 49854.t000003, 29680.t000009, 29848.t000204, 34040.t000002, 37815.t000001, 27914.t000005, 29164.t000003,
29932.t000011, 29738.t000044, 29100.t000008, 27431.t000007, 32480.t000001, 29912.t000023, 33826.t000002, 29980.t000002, 34734.t000001, 35317.t000001, 34542.t000001, 27475.t000001, 32188.t000002, 30059.t000012, 32791.t000001, 30131.t000131, 27371.t000001, 36520.t000001, 47324.t000001, 30200.t000011, 34153.t000001, 58751.t000001, 30336.t000001, 28505.t000003, 35512.t000002,
27859.t000002, 29908.t000005, 34975.t000001, 28845.t000001, 44599.t000001, 27575.t000002, 27490.t000004, 27629.t000001, 48625.t000001, 27630.t000003, 57447.t000001, 30174.t000199, 29126.t000001, 30209.t000032, 30068.t000040, 27654.t000003, 35909.t000001, 30131.t000134, 28550.t000002, 31691.t000001, 31034.t000001, 30725.t000001, 36806.t000001, 29889.t000083, 32670.t000001,
51713.t000001, 30190.t000253, 29991.t000002, 30174.t000227, 29680.t000003, 32815.t000002, 44001.t000001, 52526.t000003, 54425.t000001, 29568.t000017, 29050.t000002, 40751.t000001, 33134.t000001, 32381.t000002, 29929.t000089, 30147.t000412, 58083.t000005, 27472.t000001

Regulon: 30147.t000161 targets
